Taurine and hypotaurine metabolism - Frigidibacter mobilis
KEGG pathway daa00430
Organism: Frigidibacter mobilis (Prokaryotes > Bacteria > Alphaproteobacteria > Frigidibacter)
Derived from the reference map by orthology, which does not show that the pathway is active here.
Class: Metabolism > Metabolism of other amino acids

[Reactions]
- Acetyl phosphate <=> Acetate. ATP + Acetate <=> ADP + Acetyl phosphate (R00315, EC 2.7.2.1). Catalysed by acetate kinase: AKL17_1101.
- Taurine => 5-L-Glutamyl-taurine. (5-L-Glutamyl)-peptide + Taurine <=> Peptide + 5-L-Glutamyl-taurine (R01687, EC 2.3.2.2). Catalysed by gamma-glutamyltranspeptidase / glutathione hydrolase: AKL17_4659, AKL17_3698, AKL17_0048, AKL17_0991.
- L-Alanine <=> Pyruvate. L-Alanine + NAD+ + H2O <=> Pyruvate + Ammonia + NADH + H+ (R00396, EC 1.4.1.1). Catalysed by alanine dehydrogenase: AKL17_3581.
